Glycine, serine and threonine metabolism in Ferrimicrobium acidiphilum DSM 19497
Subsystem of EMBL GEMs Ferrimicrobium acidiphilum DSM 19497, a genome-scale metabolic model of Ferrimicrobium acidiphilum DSM 19497. It holds 3 reactions and 9 genes.
The model file names no subsystems; reactions are grouped by the subsystem or pathway that their identifiers have in BiGG, VMH, KEGG or MetaCyc, so a group may be only a fragment of its pathway.

1. Betaine-aldehyde dehydrogenase, EC 1.2.1.8
   Betaine aldehyde + H2O + NAD+ -> Glycine betaine + 2 H+ + NADH  (cytosol)
   Genes: WP_035389397.1

2. Glycine-cleavage complex, EC 1.4.4.2
   Glycine + H+ + Lipoylprotein -> CO2 + S Aminomethyldihydrolipoylprotein  (cytosol)
   Genes: (gcvPB and gcvPA) or (gcvPB and gcvPA and WP_052565711.1) or (gcvPB and gcvH and gcvPA and WP_081901244.1)

3. 2-Oxobutanoate dehydrogenase, cytosolic
   2-Oxobutanoate + CoA + NAD+ -> CO2 + NADH + Propanoyl-CoA  (cytosol)
   Genes: WP_035390085.1 and FEAC_RS06545 and WP_035390130.1 and WP_081901244.1